UDP-alpha-D-glucuronate biosynthesis in Corynebacterium pilosum

Class: Nucleotide-sugar biosynthesis. Proteins placed by automatic annotation (unreviewed entries).

Sub-pathway: UDP-alpha-D-glucuronate from UDP-alpha-D-glucose
Step 1 of 1: UDP-glucose 6-dehydrogenase (EC 1.1.1.22). Genes: tuaD (NCTC11862_00757, A0A376CKF4)
  UDP-alpha-D-glucose + 2 NAD(+) + H2O = UDP-alpha-D-glucuronate + 2 NADH + 3 H(+) [RHEA:23596]
